Cell cycle organisation > cytokinesis > endoplasmic reticulum (ER) reorganisation > ER-associated protein (Reticulon)
Digitaria exilis, MapMan bin assignment (PLAZA 5.0)

Identifier: 13.4.5.1
Parent bin: Cell cycle organisation > cytokinesis > endoplasmic reticulum (ER) reorganisation

Genes assigned to this bin (26):
Dexi2B01G0002560 Dexi5A01G0001370 Dexi5B01G0024170 Dexi3A01G0027660 Dexi5B01G0032820 Dexi9A01G0006420 Dexi3B01G0028540 DexiUA01G0014980 Dexi5B01G0007700 Dexi5B01G0026490 Dexi1A01G0011560 DexiUA01G0019980 Dexi4B01G0014020 Dexi9B01G0006120 Dexi3B01G0018780 Dexi9A01G0036550 Dexi7B01G0023180 Dexi9B01G0035210 DexiUA01G0006560 Dexi3A01G0018320 Dexi5A01G0026210 Dexi5B01G0001080 Dexi7A01G0022450 Dexi5A01G0007300 Dexi2A01G0002740
Dexi1B01G0010980
